Organism: Mesorhizobium hungaricum. Proteins placed by automatic annotation (unreviewed entries).

Other members. Genes: QV13_15740 (A0A1C2DNQ2), acpP (QV13_02625, A0A1C2EAX1)

Pathway: KDO(2)-lipid A biosynthesis (glycolipid biosynthesis) in Mesorhizobium hungaricum.
